Calvin-Benson-Bassham cycle

Organism: Zea mays M162W
Source: MaizeGDB_E2P2_M162W E2P2 pathway table (computationally predicted pathway/genome database)

Identifier: CALVIN-PWY
Synonyms: photosynthetic dark reactions; photosynthetic CO2 fixation; reductive pentose phosphate pathway; Calvin cycle; photosynthesis - dark reaction; carbon fixation; Calvin-Benson cycle
Pathway class: Autotrophic CO2 Fixation; Sugar Biosynthesis
Evidence in the reference record: computational

Summary (from the reference record of this pathway):
General Information: Rubisco (ribulose bisphosphate carboxylase/oxygenase) is a bifunctional enzyme that catalyzes both the carboxylation and oxygenation of D-ribulose-1,5-bisphosphate (RuBP). The carboxylation process is generally known as CO2 fixation (this pathway) whereas the oxygenation process is known as photorespiration (photorespiration). This pathway is the only pathway in plants that can catalyze the net fixation of CO2. Indeed, globally through the action of the metabolic process, three molecules CO2 are combined along with one Pi into a three-carbon sugar phosphate (D-glyceraldehyde 3-phosphate and glycerone phosphate, which interconvert and are also known as triose-P). This cycle occurs in the stroma of the chloroplasts. It is composed of 13 reactions catalyzed by 11 enzymes. The pathway has three distinct phases: (i) one of the major steps of the pathway is the carboxylation of RuBP by Rubisco into two molecules of 3-phospho-D-glycerate; (ii) the reduction of 3-phospho-D-glycerate into triose-P; and (iii) the regeneration of the primary acceptor RuBP. As a result, it takes three turns of the cycle to generate one net molecule of triose-P. This triose-P can have several fates: it can be used (i) to generate more RuBP (five turns of the cycle will generate an additional RuBP molecule if triose-P is reinvested); (ii) to produce starch in the chloroplast (see starch biosynthesis); (iii) to produce sucrose (see PWYQT-4428); or (iv) to be converted into 3-phospho-D-glycerate, thereby generating ATP and reductant [NAD(P)H] (Note: the latter two conversions occur in the cytosol and require triose-P to be exported from the chloroplast via the phosphate translocator in exchange from Pi from the cytosol). The Calvin cycle has many regulatory points of control, some of which are reviewed in. Three factors will be noted here that determine the rate of cycling of the pathway: (i) the rate of utilization of triose-P for the synthesis of carbohydrates and other compounds, (ii) light by way of the electron transport at the level of the redox regulation by the thioredoxin system, the modulation of enzymatic activity by NADPH and ATP, and changes in stromal pH and Mg2+; and (iii) the regulation of Rubisco by CO2 (of which the regulation by CPDQT-10 is an element; see CA1P biosynthesis).

Reactions in order:
1. glycerone phosphate + D-glyceraldehyde 3-phosphate <=> β-D-fructofuranose 1,6-bisphosphate (EC 4.1.2.13; F16ALDOLASE-RXN)
   enzyme: fructose-bisphosphate aldolase, encoded by Zm00033ab042940, Zm00033ab088730, Zm00033ab132780, Zm00033ab152280, Zm00033ab156410, Zm00033ab168330, Zm00033ab200750, Zm00033ab213240, Zm00033ab354810, Zm00033ab386640, Zm00033ab408820, Zm00033ab431610
   follows step 9
2. β-D-fructofuranose 1,6-bisphosphate + H2O => β-D-fructofuranose 6-phosphate + phosphate (EC 3.1.3.11; F16BDEPHOS-RXN; location: periplasm (sensu Gram-negative Bacteria), cytosol)
   enzyme: fructose-bisphosphatase, encoded by Zm00033ab012750, Zm00033ab155040, Zm00033ab226940, Zm00033ab369160, Zm00033ab412100
3. β-D-fructofuranose 6-phosphate + D-glyceraldehyde 3-phosphate <=> D-erythrose 4-phosphate + D-xylulose 5-phosphate (EC 2.2.1.1; 2TRANSKETO-RXN)
   enzyme: transketolase, encoded by Zm00033ab091220, Zm00033ab400020, Zm00033ab412260
4. D-xylulose 5-phosphate <=> D-ribulose 5-phosphate (EC 5.1.3.1; RIBULP3EPIM-RXN)
   enzyme: ribulose-phosphate 3-epimerase, encoded by Zm00033ab006160, Zm00033ab337290, Zm00033ab425460
   follows step 12
5. D-ribulose 5-phosphate + ATP => H+ + D-ribulose-1,5-bisphosphate + ADP (EC 2.7.1.19; PHOSPHORIBULOKINASE-RXN)
   enzyme: phosphoribulokinase, encoded by Zm00033ab075490, Zm00033ab199860, Zm00033ab266350
   follows step 13
6. D-ribulose-1,5-bisphosphate + CO2 + H2O => 2 3-phospho-D-glycerate + 2 H+ (EC 4.1.1.39; RIBULOSE-BISPHOSPHATE-CARBOXYLASE-RXN)
   enzyme: ribulose-bisphosphate carboxylase, encoded by Zm00033ab000410, Zm00033ab042220, Zm00033ab097350, Zm00033ab194220, Zm00033ab209600, Zm00033ab277540, Zm00033ab460950, Zm00033ab460960, Zm00033ab462360
7. 3-phospho-D-glycerate + ATP <=> 3-phospho-D-glyceroyl phosphate + ADP (EC 2.7.2.3; PHOSGLYPHOS-RXN)
   enzyme: phosphoglycerate kinase, encoded by Zm00033ab049830, Zm00033ab159300, Zm00033ab246530, Zm00033ab309190, Zm00033ab373760
8. 3-phospho-D-glyceroyl phosphate + NADPH + H+ => D-glyceraldehyde 3-phosphate + phosphate + NADP+ (EC 1.2.1.13; 1.2.1.13-RXN)
   enzyme: glyceraldehyde-3-phosphate dehydrogenase (NADP(+)) (phosphorylating), encoded by Zm00033ab002610, Zm00033ab084900, Zm00033ab449230, Zm00033ab449400
9. D-glyceraldehyde 3-phosphate <=> glycerone phosphate (EC 5.3.1.1; TRIOSEPISOMERIZATION-RXN)
   enzyme: triose-phosphate isomerase, encoded by Zm00033ab109280, Zm00033ab130830, Zm00033ab276530, Zm00033ab339230, Zm00033ab356050, Zm00033ab366340, Zm00033ab389190
10. D-sedoheptulose 1,7-bisphosphate <=> glycerone phosphate + D-erythrose 4-phosphate (EC 4.1.2.13; SEDOBISALDOL-RXN)
   no enzyme is linked to this step in the database
11. H2O + D-sedoheptulose 1,7-bisphosphate => D-sedoheptulose 7-phosphate + phosphate (EC 3.1.3.37; SEDOHEPTULOSE-BISPHOSPHATASE-RXN)
   enzyme: sedoheptulose-bisphosphatase, encoded by Zm00033ab156000
12. D-sedoheptulose 7-phosphate + D-glyceraldehyde 3-phosphate <=> D-ribose 5-phosphate + D-xylulose 5-phosphate (EC 2.2.1.1; 1TRANSKETO-RXN)
   enzyme: transketolase, encoded by Zm00033ab091220, Zm00033ab400020, Zm00033ab412260
13. D-ribose 5-phosphate <=> D-ribulose 5-phosphate (EC 5.3.1.6; RIB5PISOM-RXN)
   enzyme: ribose-5-phosphate isomerase, encoded by Zm00033ab030580, Zm00033ab172410, Zm00033ab226100, Zm00033ab319100

Genes (56): Zm00033ab042940, Zm00033ab088730, Zm00033ab132780, Zm00033ab152280, Zm00033ab156410, Zm00033ab168330, Zm00033ab200750, Zm00033ab213240, Zm00033ab354810, Zm00033ab386640, Zm00033ab408820, Zm00033ab431610, Zm00033ab012750, Zm00033ab155040, Zm00033ab226940, Zm00033ab369160, Zm00033ab412100, Zm00033ab091220, Zm00033ab400020, Zm00033ab412260, Zm00033ab006160, Zm00033ab337290, Zm00033ab425460, Zm00033ab075490, Zm00033ab199860, Zm00033ab266350, Zm00033ab000410, Zm00033ab042220, Zm00033ab097350, Zm00033ab194220, Zm00033ab209600, Zm00033ab277540, Zm00033ab460950, Zm00033ab460960, Zm00033ab462360, Zm00033ab049830, Zm00033ab159300, Zm00033ab246530, Zm00033ab309190, Zm00033ab373760, Zm00033ab002610, Zm00033ab084900, Zm00033ab449230, Zm00033ab449400, Zm00033ab109280, Zm00033ab130830, Zm00033ab276530, Zm00033ab339230, Zm00033ab356050, Zm00033ab366340, Zm00033ab389190, Zm00033ab156000, Zm00033ab030580, Zm00033ab172410, Zm00033ab226100, Zm00033ab319100
